Complex: Predicted complex RXFP1-SLC29A2
Organism: Homo sapiens
Complex Portal accession: CPX-17910

Components:
1. SLC29A2 (Equilibrative nucleoside transporter 2, UniProt Q14542)
2. RXFP1 (Relaxin receptor 1, UniProt Q9HBX9)

hu.MAP: huMAP3_03669.1
Evidence: machine learning method evidence used in automatic assertion (ECO:0008004)